Klebsiella quasipneumoniae STW0522-39

Carbohydrate-active enzymes of this genome, by CAZy family (locus or protein name [GenBank protein]).
Taxonomy ID: 1463165
Lineage: cellular organisms; Bacteria; Pseudomonadati; Pseudomonadota; Gammaproteobacteria; Enterobacterales; Enterobacteriaceae; Klebsiella; Klebsiella pneumoniae complex
Glycoside Hydrolases (GH) in 69 proteins; GlycosylTransferases (GT) in 48 proteins; Polysaccharide Lyases (PL) in 1 proteins; Carbohydrate Esterases (CE) in 5 proteins; Carbohydrate-Binding Modules (CBM) in 13 proteins

GH1 (8): STW0522KLE39_10720 [BBV59424.1]; STW0522KLE39_13060 (CelA) [BBV59658.1]; STW0522KLE39_15350 [BBV59887.1]; STW0522KLE39_08020 [BBV59154.1]; STW0522KLE39_34180 [BBV61770.1]; STW0522KLE39_10540 [BBV59406.1]; STW0522KLE39_22180 [BBV60570.1]; STW0522KLE39_08850 [BBV59237.1]
GH2 (3): STW0522KLE39_P11160 (LacZ) [BBV63516.1]; STW0522KLE39_25440 (LacZ) [BBV60896.1]; STW0522KLE39_29090 [BBV61261.1]
GH3 (3): STW0522KLE39_31710 (NagZ) [BBV61523.1]; STW0522KLE39_15430 [BBV59895.1]; STW0522KLE39_11660 [BBV59518.1]
GH4 (5): STW0522KLE39_29940 [BBV61346.1]; STW0522KLE39_00890 [BBV58441.1]; STW0522KLE39_46960 [BBV63048.1]; STW0522KLE39_00200 [BBV58372.1]; STW0522KLE39_24720 [BBV60824.1]
GH5+CBM35 (1): STW0522KLE39_10530 [BBV59405.1]
GH8 (1): STW0522KLE39_02120 [BBV58564.1]
GH13 (4): STW0522KLE39_01690 (MalS) [BBV58521.1]; STW0522KLE39_23420 [BBV60694.1]; STW0522KLE39_45630 [BBV62915.1]; STW0522KLE39_17680 [BBV60120.1]
GH18 (1): STW0522KLE39_30280 [BBV61380.1]
GH19 (1): STW0522KLE39_27640 [BBV61116.1]
GH23 (5): STW0522KLE39_43070 [BBV62659.1]; STW0522KLE39_47510 [BBV63103.1]; STW0522KLE39_12490 (MltF) [BBV59601.1]; STW0522KLE39_18860 (EmtA) [BBV60238.1]; STW0522KLE39_07350 (MltC) [BBV59087.1]
GH23+CBM50+CBM50 (1): STW0522KLE39_40520 (MltD) [BBV62404.1]
GH24 (1): STW0522KLE39_31240 (RrrD) [BBV61476.1]
GH28 (1): STW0522KLE39_13020 [BBV59654.1]
GH31 (2): STW0522KLE39_34130 [BBV61765.1]; STW0522KLE39_00870 [BBV58439.1]
GH32 (2): STW0522KLE39_08720 [BBV59224.1]; STW0522KLE39_37570 [BBV62109.1]
GH36 (1): STW0522KLE39_49640 [BBV63316.1]
GH37 (2): STW0522KLE39_18900 (TreA) [BBV60242.1]; STW0522KLE39_02240 (TreF) [BBV58576.1]
GH39 (1): STW0522KLE39_16100 [BBV59962.1]
GH42 (2): STW0522KLE39_45980 (BgA) [BBV62950.1]; STW0522KLE39_38480 [BBV62200.1]
GH43 (1): STW0522KLE39_41840 [BBV62536.1]
GH43+CBM91 (1): STW0522KLE39_44480 [BBV62800.1]
GH53 (1): STW0522KLE39_38490 [BBV62201.1]
GH77 (1): STW0522KLE39_03050 (MalQ) [BBV58657.1]
GH78 (1): STW0522KLE39_22890 (Ram2) [BBV60641.1]
GH102 (1): STW0522KLE39_09610 (MltA) [BBV59313.1]
GH103 (1): STW0522KLE39_10940 [BBV59446.1]
GH105 (2): STW0522KLE39_17960 [BBV60148.1]; STW0522KLE39_13000 [BBV59652.1]
GH108 (3): STW0522KLE39_17260 [BBV60078.1]; STW0522KLE39_28690 [BBV61221.1]; STW0522KLE39_45140 (LyS) [BBV62866.1]
GH127 (1): STW0522KLE39_01640 [BBV58516.1]
GH186 (2): STW0522KLE39_32120 (MdoG) [BBV61564.1]; STW0522KLE39_22340 (MdoD) [BBV60586.1]
GHnc (3): STW0522KLE39_01700 [BBV58522.1]; STW0522KLE39_29290 [BBV61281.1]; STW0522KLE39_31800 [BBV61532.1]
GT2 (10): STW0522KLE39_29020 [BBV61254.1]; STW0522KLE39_01260 [BBV58478.1]; STW0522KLE39_01410 [BBV58493.1]; STW0522KLE39_02470 (ArnC) [BBV58599.1]; STW0522KLE39_16050 [BBV59957.1]; STW0522KLE39_01280 [BBV58480.1]; STW0522KLE39_32110 (MdoH) [BBV61563.1]; STW0522KLE39_46870 (PgaC) [BBV63039.1]; STW0522KLE39_02100 (BcsA) [BBV58562.1]; STW0522KLE39_16260 [BBV59978.1]
GT4 (6): STW0522KLE39_16080 [BBV59960.1]; STW0522KLE39_01300 [BBV58482.1]; STW0522KLE39_16110 (fragment) [BBV59963.1]; STW0522KLE39_16040 (fragment) [BBV59956.1]; STW0522KLE39_01290 [BBV58481.1]; STW0522KLE39_16060 [BBV59958.1]
GT5 (2): STW0522KLE39_02970 (GlgA) [BBV58649.1]; STW0522KLE39_P11660 (GlgA) (fragment) [BBV63566.1]
GT9 (6): STW0522KLE39_01360 [BBV58488.1]; STW0522KLE39_06230 (fragment) [BBV58975.1]; STW0522KLE39_01330 [BBV58485.1]; STW0522KLE39_30580 [BBV61410.1]; STW0522KLE39_01370 [BBV58489.1]; STW0522KLE39_01310 [BBV58483.1]
GT19 (1): STW0522KLE39_40770 (LpxB) [BBV62429.1]
GT20 (1): STW0522KLE39_17930 (OtsA) [BBV60145.1]
GT26 (1): STW0522KLE39_48810 (WecG) [BBV63233.1]
GT28 (1): STW0522KLE39_42040 (MurG) [BBV62556.1]
GT30 (1): STW0522KLE39_01270 [BBV58479.1]
GT35 (4): STW0522KLE39_32710 (GlgP) [BBV61623.1]; STW0522KLE39_03040 [BBV58656.1]; STW0522KLE39_P11650 [BBV63565.1]; STW0522KLE39_02980 [BBV58650.1]
GT51 (4): STW0522KLE39_04670 (MtgA) [BBV58819.1]; STW0522KLE39_12790 [BBV59631.1]; STW0522KLE39_03240 (MrcA) [BBV58676.1]; STW0522KLE39_41080 (MrcB) [BBV62460.1]
GT56 (1): STW0522KLE39_48830 (WecF) [BBV63235.1]
GT73 (1): STW0522KLE39_01350 [BBV58487.1]
GT83 (1): STW0522KLE39_02500 (ArnT) [BBV58602.1]
GT99+GT102+GT103 (1): STW0522KLE39_16290 [BBV59981.1]
GT119 (2): STW0522KLE39_42050 (FtsW) [BBV62557.1]; STW0522KLE39_35870 [BBV61939.1]
GT120 (1): STW0522KLE39_48820 (WzyE) [BBV63234.1]
GT121 (1): STW0522KLE39_01340 [BBV58486.1]
GTnc (1): STW0522KLE39_16070 [BBV59959.1]
PL22 (1): STW0522KLE39_08670 [BBV59219.1]
CE4 (1): STW0522KLE39_23930 [BBV60745.1]
CE4+GH153 (1): STW0522KLE39_46860 (PgaB) [BBV63038.1]
CE8 (1): STW0522KLE39_34790 [BBV61831.1]
CE9 (1): STW0522KLE39_35620 (NagA) [BBV61914.1]
CE11 (1): STW0522KLE39_41980 (LpxC) [BBV62550.1]
CBM34+GH13 (1): STW0522KLE39_39340 [BBV62286.1]
CBM41+CBM48+GH13 (1): STW0522KLE39_41110 [BBV62463.1]
CBM48+GH13 (3): STW0522KLE39_P11680 (GlgB) [BBV63568.1]; STW0522KLE39_02950 (GlgX) [BBV58647.1]; STW0522KLE39_02940 (GlgB) [BBV58646.1]
CBM50 (4): STW0522KLE39_10230 (NlpD) [BBV59375.1]; STW0522KLE39_08160 [BBV59168.1]; STW0522KLE39_24480 [BBV60800.1]; STW0522KLE39_18140 [BBV60166.1]